Protein homeostasis > ubiquitin-proteasome system > ubiquitin-fold protein conjugation > Cullin-based ubiquitylation complexes > CUL4-DDB1 E3 ubiquitin ligase complexes > substrate adaptor activities
Helianthus annuus, MapMan bin assignment (PLAZA 5.0)

Identifier: 19.2.2.8.3.4
Parent bin: Protein homeostasis > ubiquitin-proteasome system > ubiquitin-fold protein conjugation > Cullin-based ubiquitylation complexes > CUL4-DDB1 E3 ubiquitin ligase complexes
Child terms with annotated genes: Protein homeostasis > ubiquitin-proteasome system > ubiquitin-fold protein conjugation > Cullin-based ubiquitylation complexes > CUL4-DDB1 E3 ubiquitin ligase complexes > substrate adaptor activities > substrate adaptor (OZS3) (1); Protein homeostasis > ubiquitin-proteasome system > ubiquitin-fold protein conjugation > Cullin-based ubiquitylation complexes > CUL4-DDB1 E3 ubiquitin ligase complexes > substrate adaptor activities > substrate adaptor (ABD1) (5); Protein homeostasis > ubiquitin-proteasome system > ubiquitin-fold protein conjugation > Cullin-based ubiquitylation complexes > CUL4-DDB1 E3 ubiquitin ligase complexes > substrate adaptor activities > substrate adaptor (ASG2) (1); Protein homeostasis > ubiquitin-proteasome system > ubiquitin-fold protein conjugation > Cullin-based ubiquitylation complexes > CUL4-DDB1 E3 ubiquitin ligase complexes > substrate adaptor activities > COP1-SPA substrate adaptor subcomplex (8)

Protein homeostasis > ubiquitin-proteasome system > ubiquitin-fold protein conjugation > Cullin-based ubiquitylation complexes > CUL4-DDB1 E3 ubiquitin ligase complexes > substrate adaptor activities > substrate adaptor (OZS3) (1):
- HanXRQChr03g0066991

Protein homeostasis > ubiquitin-proteasome system > ubiquitin-fold protein conjugation > Cullin-based ubiquitylation complexes > CUL4-DDB1 E3 ubiquitin ligase complexes > substrate adaptor activities > substrate adaptor (ABD1) (5):
HanXRQChr02g0051401, HanXRQChr10g0300371, HanXRQChr13g0402011, HanXRQChr17g0544141, HanXRQChr17g0568281

Protein homeostasis > ubiquitin-proteasome system > ubiquitin-fold protein conjugation > Cullin-based ubiquitylation complexes > CUL4-DDB1 E3 ubiquitin ligase complexes > substrate adaptor activities > substrate adaptor (ASG2) (1):
- HanXRQChr02g0047021

Protein homeostasis > ubiquitin-proteasome system > ubiquitin-fold protein conjugation > Cullin-based ubiquitylation complexes > CUL4-DDB1 E3 ubiquitin ligase complexes > substrate adaptor activities > COP1-SPA substrate adaptor subcomplex (8):
HanXRQChr03g0085121 HanXRQChr10g0292671 HanXRQChr10g0302771 HanXRQChr10g0306131 HanXRQChr11g0353071 HanXRQChr12g0364241 HanXRQChr15g0494631 HanXRQChr16g0516861
